A KEGG organism pathway
Organism: Sphingomonas melonis (Prokaryotes > Bacteria > Alphaproteobacteria > Sphingomonas)
Projected from a reference pathway through KEGG orthologs, so not all of it need apply to this organism.

Reaction sequence 1:
1. D-Fructose 6-phosphate => D-Glucosamine 6-phosphate. L-Glutamine + D-Fructose 6-phosphate <=> L-Glutamate + D-Glucosamine 6-phosphate (R00768, EC 2.6.1.16). Catalysed by glutamine---fructose-6-phosphate transaminase (isomerizing): BJP26_11880, BJP26_16855.
2. D-Glucosamine 6-phosphate <=> alpha-D-Glucosamine 1-phosphate. alpha-D-Glucosamine 1-phosphate <=> D-Glucosamine 6-phosphate (R02060, EC 5.4.2.10). Catalysed by phosphoglucosamine mutase: BJP26_01335.
3. alpha-D-Glucosamine 1-phosphate => N-Acetyl-alpha-D-glucosamine 1-phosphate. Acetyl-CoA + alpha-D-Glucosamine 1-phosphate <=> CoA + N-Acetyl-alpha-D-glucosamine 1-phosphate (R05332, EC 2.3.1.157). Catalysed by bifunctional UDP-N-acetylglucosamine pyrophosphorylase / glucosamine-1-phosphate N-acetyltransferase: BJP26_11885.
4. N-Acetyl-alpha-D-glucosamine 1-phosphate => UDP-N-acetyl-alpha-D-glucosamine. UTP + N-Acetyl-alpha-D-glucosamine 1-phosphate <=> Diphosphate + UDP-N-acetyl-alpha-D-glucosamine (R00416, EC 2.7.7.23). Catalysed by bifunctional UDP-N-acetylglucosamine pyrophosphorylase / glucosamine-1-phosphate N-acetyltransferase: BJP26_11885.
5. UDP-N-acetyl-alpha-D-glucosamine => UDP-N-acetyl-3-(1-carboxyvinyl)-D-glucosamine. Phosphoenolpyruvate + UDP-N-acetyl-alpha-D-glucosamine <=> UDP-N-acetyl-3-(1-carboxyvinyl)-D-glucosamine + Orthophosphate (R00660, EC 2.5.1.7). Catalysed by UDP-N-acetylglucosamine 1-carboxyvinyltransferase: BJP26_02170.
6. UDP-N-acetyl-3-(1-carboxyvinyl)-D-glucosamine => UDP-N-acetylmuramate. UDP-N-acetylmuramate + NAD+ <=> UDP-N-acetyl-3-(1-carboxyvinyl)-D-glucosamine + NADH + H+ (R03191, EC 1.3.1.98). Catalysed by UDP-N-acetylmuramate dehydrogenase: BJP26_12235. Alternatively: UDP-N-acetylmuramate + NADP+ <=> UDP-N-acetyl-3-(1-carboxyvinyl)-D-glucosamine + NADPH + H+ (R03192, EC 1.3.1.98). Catalysed by UDP-N-acetylmuramate dehydrogenase: BJP26_12235.

Reaction sequence 2:
1. alpha-D-Glucose => alpha-D-Glucose 6-phosphate. ATP + alpha-D-Glucose <=> ADP + alpha-D-Glucose 6-phosphate (R01786, EC 2.7.1.2). Catalysed by glucokinase: BJP26_09400.
2. alpha-D-Glucose 6-phosphate <=> D-Glucose 1-phosphate. D-Glucose 1-phosphate <=> alpha-D-Glucose 6-phosphate (R00959, EC 5.4.2.2). Catalysed by phosphoglucomutase: BJP26_07970.
3. D-Glucose 1-phosphate <=> UDP-glucose. UTP + D-Glucose 1-phosphate <=> Diphosphate + UDP-glucose (R00289, EC 2.7.7.9). Catalysed by UTP--glucose-1-phosphate uridylyltransferase: BJP26_18195.

Reaction sequence 3:
1. UDP-glucose => UDP-glucuronate. UDP-glucose + H2O + 2 NAD+ <=> UDP-glucuronate + 2 NADH + 2 H+ (R00286, EC 1.1.1.22). Catalysed by UDPglucose 6-dehydrogenase: BJP26_01085.
2. UDP-glucuronate => UDP-D-xylose. UDP-glucuronate <=> UDP-D-xylose + CO2 (R01384, EC 4.1.1.35). Catalysed by UDP-glucuronate decarboxylase: BJP26_14055, BJP26_14705.
3. UDP-D-xylose <=> UDP-L-arabinose. UDP-L-arabinose <=> UDP-D-xylose (R01473, EC 5.1.3.5). Catalysed by UDP-arabinose 4-epimerase: BJP26_14050, BJP26_14700.

Reaction sequence 4:
1. D-Fructose 6-phosphate <=> D-Mannose 6-phosphate. D-Mannose 6-phosphate <=> D-Fructose 6-phosphate (R00772, EC 5.3.1.8). Catalysed by mannose-6-phosphate isomerase: BJP26_08195.
2. D-Mannose 6-phosphate <=> D-Mannose 1-phosphate (R01818, EC 5.4.2.8). Catalysed by phosphomannomutase: BJP26_04415.
3. D-Mannose 1-phosphate <=> GDP-mannose. GTP + D-Mannose 1-phosphate <=> Diphosphate + GDP-mannose (R00885, EC 2.7.7.13). Catalysed by mannose-1-phosphate guanylyltransferase: BJP26_05495.

Reaction sequence 5 (genes listed for only part of it):
1. 1,6-Anhydro-N-acetyl-beta-muramate => N-Acetylmuramic acid 6-phosphate. ATP + 1,6-Anhydro-N-acetyl-beta-muramate + H2O <=> ADP + N-Acetylmuramic acid 6-phosphate (R12755, EC 2.7.1.170). Catalysed by anhydro-N-acetylmuramic acid kinase: BJP26_09960.
2. N-Acetylmuramic acid 6-phosphate => N-Acetylmuramate. Reaction R11785. No gene is listed for this step.
3. N-Acetylmuramate => N-Acetylmuramic acid alpha-1-phosphate. N-Acetylmuramate + ATP <=> N-Acetylmuramic acid alpha-1-phosphate + ADP (R11024, EC 2.7.1.221). Catalysed by N-acetylmuramate 1-kinase: BJP26_07640.
4. N-Acetylmuramic acid alpha-1-phosphate => UDP-N-acetylmuramate. N-Acetylmuramic acid alpha-1-phosphate + UTP <=> UDP-N-acetylmuramate + Diphosphate (R11025, EC 2.7.7.99). Catalysed by N-acetyl-alpha-D-muramate 1-phosphate uridylyltransferase: BJP26_07645.

Further reactions:
- UDP-glucuronate <=> UDP-D-galacturonate (R01385, EC 5.1.3.6). Catalysed by UDP-glucuronate 4-epimerase: BJP26_09015.
- UDP-N-acetyl-alpha-D-glucosamine <=> UDP-N-acetyl-D-mannosamine (R00420, EC 5.1.3.14). Catalysed by UDP-N-acetylglucosamine 2-epimerase (non-hydrolysing): BJP26_13985, BJP26_18190.
- N-Acetyl-D-glucosamine 6-phosphate => D-Glucosamine 6-phosphate. N-Acetyl-D-glucosamine 6-phosphate + H2O <=> D-Glucosamine 6-phosphate + Acetate (R02059, EC 3.5.1.25). Catalysed by N-acetylglucosamine-6-phosphate deacetylase: BJP26_16860.
- N-Acetyl-D-glucosamine => N-Acetyl-D-glucosamine 6-phosphate. Protein N(pi)-phospho-L-histidine + N-Acetyl-D-glucosamine <=> Protein histidine + N-Acetyl-D-glucosamine 6-phosphate (R05199, EC 2.7.1.193). Catalysed by N-acetylglucosamine PTS system EIICBA or EIICB component: BJP26_16875.
- N-Acetyl-D-glucosamine => N-Acetyl-alpha-D-glucosamine 1-phosphate. N-Acetyl-D-glucosamine + ATP <=> N-Acetyl-alpha-D-glucosamine 1-phosphate + ADP (R08968, EC 2.7.1.162, 2.7.1.-). Catalysed by N-acetylmuramate 1-kinase: BJP26_07640.
- D-Glucosamine => D-Glucosamine 6-phosphate. ATP + D-Glucosamine <=> ADP + D-Glucosamine 6-phosphate (R01961, EC 2.7.1.8). Catalysed by glucosamine kinase: BJP26_08280.
- Chitobiose => N-Acetyl-D-glucosamine. Chitobiose + H2O <=> 2 N-Acetyl-D-glucosamine (R00022, EC 3.2.1.52). Catalysed by beta-N-acetylhexosaminidase: BJP26_12180; hexosaminidase: BJP26_16835.
- N-Acetylmuramic acid 6-phosphate <=> N-Acetyl-D-glucosamine 6-phosphate. (R)-Lactate + N-Acetyl-D-glucosamine 6-phosphate <=> N-Acetylmuramic acid 6-phosphate + H2O (R08555, EC 4.2.1.126). Catalysed by N-acetylmuramic acid 6-phosphate etherase: BJP26_09330.
- alpha-D-Glucose 6-phosphate <=> beta-D-Fructose 6-phosphate (R02740, EC 5.3.1.9). Catalysed by glucose-6-phosphate isomerase: BJP26_06410.
- alpha-D-Glucose 6-phosphate <=> D-Fructose 6-phosphate (R13199, EC 5.3.1.9). Catalysed by glucose-6-phosphate isomerase: BJP26_06410.
- D-Glucose 1-phosphate <=> ADP-glucose. ATP + D-Glucose 1-phosphate <=> Diphosphate + ADP-glucose (R00948, EC 2.7.7.27). Catalysed by glucose-1-phosphate adenylyltransferase: BJP26_07980.
- 1,4-beta-D-Xylan => D-Xylose. D-Xylose + 1,4-beta-D-Xylan <=> 1,4-beta-D-Xylan + H2O (R01433, EC 3.2.1.37). Catalysed by xylan 1,4-beta-xylosidase: BJP26_13205, BJP26_13455.
- Arabinan => L-Arabinose. Arabinan + H2O <=> Arabinan + L-Arabinose (R01762, EC 3.2.1.55). Catalysed by alpha-L-arabinofuranosidase: BJP26_16795.
- D-Mannose => D-Mannose 6-phosphate. Protein N(pi)-phospho-L-histidine + D-Mannose <=> Protein histidine + D-Mannose 6-phosphate (R02630, EC 2.7.1.191). Catalysed by mannose PTS system EIIA component: BJP26_08595.
- D-Fructose => D-Fructose 6-phosphate. ATP + D-Fructose <=> ADP + D-Fructose 6-phosphate (R00760, EC 2.7.1.4). Catalysed by fructokinase: BJP26_18385.

Other genes on the map:
- BJP26_13980: UDP-N-acetyl-D-mannosamine dehydrogenase [K02472; EC 1.1.1.336]
- BJP26_18185: UDP-N-acetyl-D-mannosamine dehydrogenase [K02472; EC 1.1.1.336]

This pathway is Amino sugar and nucleotide sugar metabolism - Sphingomonas melonis.
KEGG pathway smy00520
Class: Metabolism > Glycan biosynthesis and metabolism

Modules complete in this genome:
- UDP-Glc biosynthesis, Glc => UDP-Glc (M00549)
- UDP-GlcNAc biosynthesis, prokaryotes, Fru-6P => UDP-GlcNAc (M00909)
- UDP-MurNAc biosynthesis, Fru-6P => UDP-MurNAc (M00995)
- UDP-Xyl/L-Ara biosynthesis, UDP-Glc => UDP-Xyl => UDP-L-Ala (M00997)
- UDP-GlcA/GalA biosynthesis, UDP-Glc => UDP-GlcA => UDP-GalA (M00999)
- GDP-Man biosynthesis, Fru-6P => GDP-Man (M01000)
